Purine metabolism in Pseudomonas knackmussii B13
Subsystem of KBase model GCF_000689415.1, a genome-scale metabolic model of Pseudomonas knackmussii B13. It holds 58 reactions and 50 genes.
The model file names no subsystems; reactions are grouped by the subsystem or pathway that their identifiers have in BiGG, VMH, KEGG or MetaCyc, so a group may be only a fragment of its pathway.

1. guanosine-3',5'-bis(diphosphate) 3'-diphosphohydrolase, EC 3.1.7.2
   H2O + Guanosine 3',5'-bis(diphosphate) -> PPi + GDP  (cytosol)
   Genes: PKB_RS06695 and PKB_RS27920

2. ATP:AMP phosphotransferase, EC 2.7.4.3
   ATP + AMP + H+ <-> 2 ADP  (cytosol)
   Genes: PKB_RS05795

3. AMP phosphoribohydrolase, EC 3.2.2.4
   H2O + AMP <-> ribose-5-phosphate + Adenine  (cytosol)
   Genes: PKB_RS03980

4. AMP:diphosphate phospho-D-ribosyltransferase, EC 2.4.2.7, 2.4.2.8
   PRPP + Adenine -> PPi + AMP + H+  (cytosol)
   Genes: PKB_RS10535

5. Adenosine:phosphate alpha-D-ribosyltransferase, EC 2.4.2.1
   Phosphate + Adenosine <-> Adenine + Ribose 1-phosphate  (cytosol)
   Genes: PKB_RS27470

6. Deoxyadenosine:orthophosphate ribosyltransferase, EC 2.4.2.1
   Phosphate + Deoxyadenosine <-> Adenine + deoxyribose-1-phosphate  (cytosol)
   Genes: PKB_RS27470

7. Deoxyguanosine:orthophosphate ribosyltransferase, EC 2.4.2.1, 2.4.2.4
   Phosphate + Deoxyguanosine <-> Guanine + deoxyribose-1-phosphate  (cytosol)
   Genes: PKB_RS27470

8. guanosine:phosphate alpha-D-ribosyltransferase, EC 2.4.2.1, 2.4.2.15
   Phosphate + Guanosine <-> Guanine + Ribose 1-phosphate  (cytosol)
   Genes: PKB_RS27470

9. GMP:diphosphate 5-phospho-alpha-D-ribosyltransferase, EC 2.4.2.22, 2.4.2.7, 2.4.2.8
   PRPP + Guanine -> PPi + H+ + GMP  (cytosol)
   Genes: PKB_RS23050

10. Guanosine 5'-monophosphate phosphohydrolase, EC 3.1.3.5
   H2O + GMP -> Phosphate + Guanosine  (cytosol)
   Genes: PKB_RS09520

11. ATP:GMP phosphotransferase, EC 2.7.4.8
   ATP + H+ + GMP <-> ADP + GDP  (cytosol)
   Genes: PKB_RS07945 and PKB_RS27910

12. Guanine aminohydrolase, EC 3.5.4.3
   H2O + H+ + Guanine -> NH3 + XAN  (cytosol)
   Genes: PKB_RS09965

13. hypoxanthine:NAD+ oxidoreductase, EC 1.17.1.4
   H2O + NAD + HYXN <-> NADH + H+ + XAN  (cytosol)
   Genes: (PKB_RS09975 and PKB_RS28365) or (PKB_RS28370 and PKB_RS09980) or (PKB_RS28370 and PKB_RS09980)

14. xanthine:NAD+ oxidoreductase, EC 1.1.1.204, 1.17.1.4
   H2O + NAD + XAN -> NADH + H+ + Urate  (cytosol)
   Genes: PKB_RS28370 and PKB_RS09975 and PKB_RS09980 and PKB_RS28365

15. XMP:pyrophosphate phosphoribosyltransferase, EC 2.4.2.22, 2.4.2.8
   PRPP + XAN -> PPi + H+ + XMP  (cytosol)
   Genes: PKB_RS23050 or PKB_RS27755

16. Xanthosine 5'-phosphate phosphohydrolase, EC 3.1.3.5
   H2O + XMP -> Phosphate + Xanthosine  (cytosol)
   Genes: PKB_RS09520

17. Xanthosine:orthophosphate ribosyltransferase, EC 2.4.2.-, 2.4.2.1
   Phosphate + Xanthosine <-> XAN + Ribose 1-phosphate  (cytosol)
   Genes: PKB_RS27470

18. inosine:phosphate alpha-D-ribosyltransferase, EC 2.4.2.1, 2.4.2.15
   Phosphate + Inosine <-> HYXN + Ribose 1-phosphate  (cytosol)
   Genes: PKB_RS27470

19. IMP:diphosphate phospho-D-ribosyltransferase, EC 2.4.2.8
   PRPP + HYXN -> PPi + H+ + IMP  (cytosol)
   Genes: PKB_RS23050

20. IMP:L-aspartate ligase (GDP-forming), EC 6.3.4.4
   GTP + L-Aspartate + IMP -> Phosphate + GDP + 2 H+ + Adenylosuccinate  (cytosol)
   Genes: PKB_RS25865

21. N6-(1,2-dicarboxyethyl)AMP AMP-lyase (fumarate-forming), EC 4.3.2.2
   Adenylosuccinate <-> AMP + Fumarate  (cytosol)
   Genes: PKB_RS16680

22. 1-(5'-Phosphoribosyl)-5-amino-4-(N-succinocarboxamide)-imidazole AMP-lyase, EC 4.3.2.2
   SAICAR <-> H+ + Fumarate + AICAR  (cytosol)
   Genes: PKB_RS16680

23. 10-Formyltetrahydrofolate:5'-phosphoribosyl-5-amino-4-imidazolecarboxamide formyltransferase, EC 2.1.2.3
   10-Formyltetrahydrofolate + AICAR <-> Tetrahydrofolate + FAICAR  (cytosol)
   Genes: PKB_RS25485

24. IMP 1,2-hydrolase (decyclizing), EC 2.1.2.3, 3.5.4.10
   H2O + IMP <-> FAICAR  (cytosol)
   Genes: PKB_RS25485

25. Inosine 5'-monophosphate phosphohydrolase, EC 3.1.3.5, 3.1.3.99
   H2O + IMP -> Phosphate + Inosine  (cytosol)
   Genes: PKB_RS09520

26. IMP:NAD+ oxidoreductase, EC 1.1.1.205
   H2O + NAD + IMP <-> NADH + H+ + XMP  (cytosol)
   Genes: PKB_RS05300

27. Xanthosine-5'-phosphate:L-glutamine amido-ligase (AMP-forming), EC 6.3.5.2
   H2O + ATP + L-Glutamine + XMP -> PPi + AMP + L-Glutamate + 3 H+ + GMP  (cytosol)

28. Deoxyinosine:orthophosphate ribosyltransferase, EC 2.4.2.1, 2.4.2.4
   Phosphate + Deoxyinosine <-> HYXN + deoxyribose-1-phosphate  (cytosol)
   Genes: PKB_RS27470

29. 1-(5-Phospho-D-ribosyl)-5-amino-4-imidazolecarboxylate carboxy-lyase, EC 4.1.1.21
   H+ + 5'-Phosphoribosyl-4-carboxy-5-aminoimidazole -> CO2 + AIR  (cytosol)
   Genes: (PKB_RS28165 and PKB_RS28170) or PKB_RS28165 or PKB_RS28170

30. 2-(Formamido)-N1-(5-phosphoribosyl)acetamidine cyclo-ligase (ADP-forming), EC 6.3.3.1
   ATP + 5'-Phosphoribosylformylglycinamidine <-> ADP + Phosphate + H+ + AIR  (cytosol)
   Genes: PKB_RS06725

31. 2'-Deoxyguanosine 5'-monophosphate phosphohydrolase, EC 3.1.3.5
   H2O + dGMP -> Phosphate + Deoxyguanosine  (cytosol)
   Genes: PKB_RS09520

32. Allantoate amidinohydrolase, EC 3.5.3.4
   H2O + Allantoate <-> Urea + Ureidoglycolate  (cytosol)
   Genes: PKB_RS16870

33. Urea amidohydrolase, EC 3.5.1.5
   H2O + 2 H+ + Urea -> CO2 + 2 NH3  (cytosol)
   Genes: (PKB_RS25550 and PKB_RS25535 and PKB_RS25545) or (PKB_RS25665 and PKB_RS25530 and PKB_RS25660 and PKB_RS25670)

34. (S)-ureidoglycolate amidohydrolase (decarboxylating), EC 3.5.1.116, 3.5.3.19
   H2O + 2 H+ + Ureidoglycolate -> CO2 + 2 NH3 + Glyoxalate  (cytosol)
   Genes: PKB_RS16875

35. rxn04457
   5-Hydroxy-2-oxo-4-ureido-2,5-dihydro-1H-imidazole-5-carboxylate -> CO2 + (R)-Allantoin  (cytosol)

36. 5-phosphoribosylamine:diphosphate phospho-alpha-D-ribosyltransferase (glutamate-amidating), EC 2.4.2.14
   H2O + L-Glutamine + PRPP -> PPi + L-Glutamate + H+ + 5-Phosphoribosylamine  (cytosol)
   Genes: PKB_RS19045

37. 5-Phospho-D-ribosylamine:glycine ligase (ADP-forming), EC 6.3.4.13
   ATP + Glycine + 5-Phosphoribosylamine -> ADP + Phosphate + H+ + GAR  (cytosol)
   Genes: PKB_RS25490

38. ATP:GDP phosphotransferase, EC 2.7.4.6
   ATP + GDP <-> ADP + GTP  (cytosol)
   Genes: PKB_RS05190

39. Adenosine 5'-monophosphate phosphohydrolase, EC 3.1.3.5
   H2O + AMP -> Phosphate + Adenosine  (cytosol)
   Genes: PKB_RS09520

40. Adenosine aminohydrolase, EC 3.5.4.4
   H2O + H+ + Adenosine -> NH3 + Inosine  (cytosol)
   Genes: PKB_RS01270

41. P1,P4-bis(5'-adenosyl)-tetraphosphate nucleotidebisphosphohydrolase, EC 3.6.1.41
   H2O + AppppA -> 2 ADP  (cytosol)
   Genes: PKB_RS02685

42. ATP:(d)GMP phosphotransferase, EC 2.7.4.12, 2.7.4.8
   ATP + H+ + dGMP <-> ADP + dGDP  (cytosol)
   Genes: PKB_RS27910 and PKB_RS07945

43. ATP:dGDP phosphotransferase, EC 2.7.4.6
   ATP + dGDP <-> ADP + dGTP  (cytosol)
   Genes: PKB_RS05190

44. 1-(5-Phosphoribosyl)-5-amino-4-carboxyimidazole:L-aspartate ligase (ADP-forming), EC 6.3.2.6
   ATP + L-Aspartate + 5'-Phosphoribosyl-4-carboxy-5-aminoimidazole -> ADP + Phosphate + H+ + SAICAR  (cytosol)
   Genes: PKB_RS20575

45. ATP:IDP phosphotransferase, EC 2.7.4.6
   ATP + IDP <-> ADP + ITP  (cytosol)
   Genes: PKB_RS05190

46. ADPribose ribophosphohydrolase, EC 3.6.1.-, 3.6.1.13, 3.6.1.21
   H2O + ADPribose -> AMP + 2 H+ + ribose-5-phosphate  (cytosol)
   Genes: PKB_RS26035

47. 2'-Deoxyadenosine 5'-diphosphate:oxidized-thioredoxin 2'-oxidoreductase, EC 1.17.4.1
   ADP + trdrd -> H2O + dADP + trdox  (cytosol)
   Genes: PKB_RS08645 or PKB_RS08650

48. ATP:dAMP phosphotransferase, EC 2.7.4.11, 2.7.4.3
   ATP + H+ + dAMP <-> ADP + dADP  (cytosol)
   Genes: PKB_RS05795

49. ATP:dADP phosphotransferase, EC 2.7.4.6
   ATP + dADP <-> ADP + dATP  (cytosol)
   Genes: PKB_RS05190

50. ATP:sulfate adenylyltransferase, EC 2.7.7.4
   ATP + Sulfate <-> PPi + APS  (cytosol)
   Genes: PKB_RS22400 or PKB_RS22395

51. ATP:adenylylsulfate 3'-phosphotransferase, EC 2.7.1.25
   ATP + APS <-> ADP + 3-phosphoadenylylsulfate + H+  (cytosol)
   Genes: PKB_RS27095 and PKB_RS28475 and PKB_RS22395

52. ATP:GTP 3'-diphosphotransferase, EC 2.7.6.5
   ATP + GTP <-> AMP + 2 H+ + Guanosine 5'-triphosphate,3'-diphosphate  (cytosol)
   Genes: PKB_RS06695 or PKB_RS27920

53. ATP diphosphate-lyase (cyclizing; 3',5'-cyclic-AMP-forming), EC 4.6.1.1
   ATP -> PPi + H+ + cAMP  (cytosol)
   Genes: (PKB_RS27320 and PKB_RS08775 and PKB_RS27640) or (PKB_RS27320 and PKB_RS08775 and PKB_RS27640)

54. 5'-Phosphoribosylformylglycinamide:L-glutamine amido-ligase (ADP-forming), EC 6.3.5.3
   H2O + ATP + L-Glutamine + N-Formyl-GAR -> ADP + Phosphate + L-Glutamate + H+ + 5'-Phosphoribosylformylglycinamidine  (cytosol)
   Genes: PKB_RS05325

55. 2'-Deoxyadenosine 5'-monophosphate phosphohydrolase, EC 3.1.3.5
   H2O + dAMP -> Phosphate + Deoxyadenosine  (cytosol)
   Genes: PKB_RS09520

56. Deoxyadenosine aminohydrolase, EC 3.5.4.4
   H2O + H+ + Deoxyadenosine -> NH3 + Deoxyinosine  (cytosol)
   Genes: PKB_RS01270

57. 2'-Deoxyguanosine 5'-diphosphate:oxidized-thioredoxin 2'-oxidoreductase, EC 1.17.4.1
   GDP + trdrd -> H2O + dGDP + trdox  (cytosol)
   Genes: PKB_RS08645 or PKB_RS08650

58. ATP:carbamate phosphotransferase, EC 2.7.2.2
   ATP + CO2 + NH3 <-> ADP + 2 H+ + Carbamoylphosphate  (cytosol)
   Genes: PKB_RS27125

Genes: PKB_RS23050, PKB_RS27470, PKB_RS16680, PKB_RS09975, PKB_RS28365, PKB_RS28370, PKB_RS09980, PKB_RS27095, PKB_RS28475, PKB_RS22395, PKB_RS06695, PKB_RS27920, PKB_RS16875, PKB_RS05795, PKB_RS09520, PKB_RS03980, PKB_RS28165, PKB_RS28170, PKB_RS16870, PKB_RS10535, PKB_RS19045, PKB_RS05190, PKB_RS25865, PKB_RS02685, PKB_RS27910, PKB_RS07945, PKB_RS20575, PKB_RS27755, PKB_RS25485, PKB_RS26035, PKB_RS25490, PKB_RS08645, PKB_RS08650, PKB_RS22400, PKB_RS27320, PKB_RS08775, PKB_RS27640, PKB_RS25550, PKB_RS25535, PKB_RS25545, PKB_RS25665, PKB_RS25530, PKB_RS25660, PKB_RS25670, PKB_RS06725, PKB_RS05300, PKB_RS05325, PKB_RS27125, PKB_RS09965, PKB_RS01270